Organism: Aspergillus uvarum CBS 121591. Proteins placed by automatic annotation (unreviewed entries).

Sub-pathway: L-tryptophan from chorismate
Step 4 of 5: indole-3-glycerol-phosphate synthase (EC 4.1.1.48); phosphoribosylanthranilate isomerase (EC 5.3.1.24); anthranilate synthase (EC 4.1.3.27). Genes: BO82DRAFT_394099 (A0A319C591)
  1-(2-carboxyphenylamino)-1-deoxy-D-ribulose 5-phosphate + H(+) = (1S,2R)-1-C-(indol-3-yl)glycerol 3-phosphate + CO2 + H2O [RHEA:23476]
  N-(5-phospho-beta-D-ribosyl)anthranilate = 1-(2-carboxyphenylamino)-1-deoxy-D-ribulose 5-phosphate [RHEA:21540]
  chorismate + L-glutamine = anthranilate + pyruvate + L-glutamate + H(+) [RHEA:21732]
Step 5 of 5: tryptophan synthase (EC 4.2.1.20). Genes: BO82DRAFT_297912 (A0A319BU58), BO82DRAFT_392850 (A0A319DMY2)
  (1S,2R)-1-C-(indol-3-yl)glycerol 3-phosphate + L-serine = D-glyceraldehyde 3-phosphate + L-tryptophan + H2O [RHEA:10532]

Not placed at a step:
Other members. Genes: BO82DRAFT_352165 (A0A319CIA7)

Pathway: L-tryptophan biosynthesis (amino-acid biosynthesis) in Aspergillus uvarum CBS 121591.
